Target: H1-0
Organism: Rattus norvegicus (translated from human by orthology)
Evidence: text mining, prediction, high-throughput screens or automatic expansion of pathway diagrams; not curated as such by hand
Identifier: P43278
Protein name: Histone H1.0

Text-mined or predicted regulation:
Hbp1 induces transcription of H1-0 [GEREDB; PMID 10958660]
Transcription factors without a cited paper, each regulates transcription of H1-0: A0A0G2K7Q3, A6IXY6, A6JMJ5, Atf4, Cux1, Irf9, Zc3h8 [ReMap, DoRothEA confidence D]; Ets1, Fos, Hnf4a [PAZAR, DoRothEA confidence D]; Nr3c1 [ENCODE-proximal]